Organism: Halomonas binhaiensis. Proteins placed by automatic annotation (unreviewed entries).

Sub-pathway: XMP from xanthine
Step 1 of 1: xanthine phosphoribosyltransferase (EC 2.4.2.22); hypoxanthine phosphoribosyltransferase (EC 2.4.2.8). Genes: gpt (E4T21_11435, A0A5C1NHF2)
  XMP + diphosphate = xanthine + 5-phospho-alpha-D-ribose 1-diphosphate [RHEA:10800]
  IMP + diphosphate = hypoxanthine + 5-phospho-alpha-D-ribose 1-diphosphate [RHEA:17973]
  GMP + diphosphate = guanine + 5-phospho-alpha-D-ribose 1-diphosphate [RHEA:25424]

Pathway: XMP biosynthesis via salvage pathway (purine metabolism) in Halomonas binhaiensis.
